Nitrate reduction (assimilation) in Actinopolymorpha rutila

Class: Nitrogen metabolism. Proteins placed by automatic annotation (unreviewed entries).

Member: assimilatory sulfite reductase (ferredoxin) (EC 1.8.7.1). Genes: F4554_001409 (A0A852Z778)
  hydrogen sulfide + 6 oxidized [2Fe-2S]-[ferredoxin] + 3 H2O = sulfite + 6 reduced [2Fe-2S]-[ferredoxin] + 7 H(+) [RHEA:23132]
